allantoin degradation to glyoxylate II

Organism: Solanum pennellii
Source: SpennelliiCyc enzyme list, placed on PMN pathways by enzyme name (computationally predicted pathway/genome database)

Reactions in order:
[allantoin degradation to ureidoglycolate II (ammonia producing)]
1. (S)-(+)-allantoin [out] + H+ [out] => (S)-(+)-allantoin [in] + H+ [in] (TRANS-RXN0-444; location: inner membrane (sensu Gram-negative Bacteria))
   no enzyme is linked to this step in the database
2. (S)-(+)-allantoin + H2O => H+ + allantoate (EC 3.5.2.5; ALLANTOINASE-RXN)
   enzyme: allantoinase, encoded by Sopen02g023260
3. 2 H+ + allantoate + H2O => (S)-ureidoglycine + ammonium + CO2 (EC 3.5.3.9; ALLANTOATE-DEIMINASE-RXN)
   enzyme: allantoate amidohydrolase, encoded by Sopen02g017510
4. (S)-ureidoglycine + H2O => (S)-ureidoglycolate + ammonium (EC 3.5.3.26; URUR-RXN)
   enzyme: (S)-ureidoglycine aminohydrolase, encoded by Sopen08g026350
5. 2 H+ + H2O + (S)-ureidoglycolate => 2 ammonium + CO2 + glyoxylate (EC 3.5.1.116; UREIDOGLYCOLATE-HYDROLASE-RXN)
   enzyme: ureidoglycolate amidohydrolase, encoded by Sopen09g032350

Genes (4): Sopen02g023260, Sopen02g017510, Sopen08g026350, Sopen09g032350

Identifier: PWY-5692
Pathway class: Allantoin Degradation
Sub-pathways: allantoin degradation to ureidoglycolate II (ammonia producing)
Evidence in the reference record: experimental
References: PMID 10860551

Summary (from the reference record of this pathway):
As part of the allantoin degradation pathway, allantoate can be converted to S-ureidoglycolate in two routes. In one route (EC 3.5.3.4) the nitrogen is liberated as urea and in the other (EC 3.5.3.9) it is liberated as ammonia (the later route is performed in two steps, via the intermediate a (-)-ureidoglycine). In addition, there are two possible routes from S-ureidoglycolate to glyoxylate: In one route (EC 4.3.2.3) nitrogen is liberated as urea, and the other (EC 3.5.3.19) it is liberated as ammonia. There has been an ongoing debate which of these routes is used by the soy bean plant Glycine max. Early reports found that different cultivars were utilizing different routes [PMID 16664492, 16664133, 16665292, 16666035, 10944160]. Specifically, [PMID 16666035] reported that this plant is the first organism in which the whole pathway proceeds without production of urea, and this pathway is described here. It should be noted that a later study questioned this statement, suggesting that the previous investigations may have been misled by side effects of the enzyme inhibitor used. That study proposed that both cultivars are utilizing the same degradation pathway, in which the route from allantoate to S-ureidoglycolate involves the production of ammonia, while the conversion of S-ureidoglycolate to glyoxylate was carried out by EC 4.3.2.3, resulting in production of urea [PMID 15020640] (see allantoin degradation to glyoxylate III).
